Pyrimidine biosynthesis in Austwickia chelonae LK16-18

Genome GCF_003391095.1 (Actinomycetota); 9 of 10 orthologous groups present.

- PyrB, Asparta (COG0540; Hte carbamoyltransferase, catalytic subunit): DX923_RS05385 (WP_116113232.1, 312 aa)
- AllB, Dihydroorotase (COG0044; EC 3.5.2.3): DX923_RS05390 (WP_116113233.1, 429 aa), DX923_RS12505 (WP_116115391.1, 457 aa)
  (S)-dihydroorotate + H2O = N-carbamoyl-L-aspartate + H(+)
- PyrD, Dihydroorotate dehydrogenase (COG0167; EC 1.3.5.2): DX923_RS05410 (WP_116113241.1, 321 aa), DX923_RS06225 (WP_116113473.1, 342 aa), DX923_RS07010 (WP_116113689.1, 339 aa)
  (S)-dihydroorotate + a quinone = orotate + a quinol
- PyrE, Orotate phosphoribosyltransferase (COG0461; EC 2.4.2.10): DX923_RS12000 (WP_116116314.1, 182 aa)
  orotidine 5'-phosphate + diphosphate = orotate + 5-phospho-alpha-D-ribose 1-diphosphate
- PyrF, Orotidine-5'-phosphate decarboxylase (COG0284; EC 4.1.1.23): DX923_RS05415 (WP_116113243.1, 321 aa)
  orotidine 5'-phosphate + H(+) = UMP + CO2
- Adk, Adenylate kinase (COG0563; EC 2.7.4.3): DX923_RS09670 (WP_116114458.1, 201 aa)
  AMP + ATP = 2 ADP
- PyrH, Uridylate kinase (COG0528; EC 2.7.4.22): DX923_RS04595 (WP_116116158.1, 247 aa)
  UMP + ATP = UDP + ADP
- Ndk, Nucleoside diphosphate kinase (COG0105; EC 2.7.4.6): DX923_RS06965 (WP_116113678.1, 140 aa)
  (1) a ribonucleoside 5'-diphosphate + ATP = a ribonucleoside 5'-triphosphate + ADP. (2) a 2'-deoxyribonucleoside 5'-diphosphate + ATP = a 2'-deoxyribonucleoside 5'-triphosphate + ADP
- PyrG, CTP synthase (UTP-ammonia lyase) (COG0504; EC 6.3.4.2): DX923_RS05225 (WP_116113191.1, 567 aa)
  UTP + L-glutamine + ATP + H2O = CTP + L-glutamate + ADP + phosphate + 2 H(+)
Not found in this genome: PyrC (COG0418)
